SMC1A: predicted functional interactions
Reactome functional interaction network. Organism: Homo sapiens.

SMC1A has a predicted functional interaction (classifier score) with ANAPC2 (0.89), ANLN (0.91), ATAD5 (0.88), ATRX (0.93), BARD1 (0.90), CDC5L (0.88), CHEK2 (0.89), CLSPN (0.94), CUL4A (0.88), DDB1 (0.90), FANCD2 (0.92), FEN1 (0.91), HDAC8 (0.90), HLTF (0.88), HNRNPU (0.93), HSF1 (0.89), INTS3 (0.88), KIF14 (0.91), KPNB1 (0.89), MCM7 (0.93), MLH1 (0.91), MSH6 (0.90), NCAPD3 (0.89), NUMA1 (0.88), PARP1 (0.94), PAXIP1 (0.88), PCNA (0.93), POLA1 (0.95), POLD1 (0.90), POLE (0.92), PRKDC (0.92), PRPF19 (0.88), RAD21L1 (0.92), RAE1 (0.89), RBBP4 (0.92), RFC1 (0.96), RFC2 (0.92), RFC3 (0.90), RIF1 (0.91), RPA1 (0.92), RPA2 (0.89), SMARCA5 (0.94), SMARCAD1 (0.88), SMC2 (0.98), SMC4 (0.98), SOX2 (0.91), SUPT16H (0.90), TOP2A (0.88), TUBA1B (0.93), TUBA1C (0.91), UBR5 (0.88), USP37 (0.91), USP9X (0.89), YY1 (0.89).